# Carbon fixation pathways in prokaryotes - Terricaulis silvestris
KEGG pathway tsv00720
Organism: Terricaulis silvestris (Prokaryotes > Bacteria > Alphaproteobacteria > Terricaulis)
Genes are placed on KEGG's reference pathway by orthology. The organism may not use every step.
Class: Metabolism > Energy metabolism

Reductive citrate cycle (Arnon-Buchanan cycle) (module M00173, partly present)
(1) Acetyl-CoA => Pyruvate. 2 Reduced ferredoxin + Acetyl-CoA + CO2 + 2 H+ <=> 2 Oxidized ferredoxin + Pyruvate + CoA (R01196, EC 1.2.7.11). Catalysed by 2-oxoglutarate/2-oxoacid ferredoxin oxidoreductase subunit alpha: korA (DSM104635_00267); 2-oxoglutarate/2-oxoacid ferredoxin oxidoreductase subunit beta: korB (DSM104635_00270).
(2) Pyruvate => Phosphoenolpyruvate. ATP + Pyruvate + Orthophosphate <=> AMP + Phosphoenolpyruvate + Diphosphate (R00206, EC 2.7.9.1). Catalysed by pyruvate, orthophosphate dikinase: ppdK (DSM104635_02613).
(3) Phosphoenolpyruvate => Oxaloacetate. Orthophosphate + Oxaloacetate <=> H2O + Phosphoenolpyruvate + CO2 (R00345, EC 4.1.1.31). Catalysed by phosphoenolpyruvate carboxylase: ppc (DSM104635_01047).
(4) Oxaloacetate => (S)-Malate. (S)-Malate + NAD+ <=> Oxaloacetate + NADH + H+ (R00342, EC 1.1.1.37). Catalysed by malate dehydrogenase: mdh (DSM104635_03812).
(5) (S)-Malate <=> Fumarate. (S)-Malate <=> Fumarate + H2O (R01082, EC 4.2.1.2). Catalysed by fumarate hydratase, class II: fumC (DSM104635_02777).
(6) Fumarate <=> Succinate. Quinone + Succinate <=> Hydroquinone + Fumarate (R02164, EC 1.3.5.1). Catalysed by succinate dehydrogenase flavoprotein subunit: sdhA (DSM104635_00258); succinate dehydrogenase iron-sulfur subunit: sdhB (DSM104635_03605); succinate dehydrogenase cytochrome b subunit: sdhC (DSM104635_00256); succinate dehydrogenase membrane anchor subunit: DSM104635_00257.
(7) Succinate => Succinyl-CoA. ATP + Succinate + CoA <=> ADP + Orthophosphate + Succinyl-CoA (R00405, EC 6.2.1.5). Catalysed by succinyl-CoA synthetase alpha subunit: sucD_1 (DSM104635_00484), sucD_2 (DSM104635_03795); succinyl-CoA synthetase beta subunit: sucC_1 (DSM104635_00485), sucC_2 (DSM104635_03803).
(8) Succinyl-CoA => 2-Oxoglutarate. 2 Reduced ferredoxin + Succinyl-CoA + CO2 + 2 H+ <=> 2 Oxidized ferredoxin + 2-Oxoglutarate + CoA (R01197, EC 1.2.7.11, 1.2.7.3). Catalysed by 2-oxoglutarate/2-oxoacid ferredoxin oxidoreductase subunit alpha: korA; 2-oxoglutarate/2-oxoacid ferredoxin oxidoreductase subunit beta: korB.
(9) 2-Oxoglutarate => Isocitrate. Isocitrate + NADP+ <=> 2-Oxoglutarate + CO2 + NADPH + H+ (R00267, EC 1.1.1.42). Catalysed by isocitrate dehydrogenase: icd (DSM104635_02490).
(10) Isocitrate => cis-Aconitate. Isocitrate <=> cis-Aconitate + H2O (R01900, EC 4.2.1.3). Catalysed by aconitate hydratase A / 2-methylisocitrate dehydratase: acnA (DSM104635_02227).
(11) cis-Aconitate => Citrate. Citrate <=> cis-Aconitate + H2O (R01325, EC 4.2.1.3). Catalysed by aconitate hydratase A / 2-methylisocitrate dehydratase: acnA.
(12) Citrate => (3S)-Citryl-CoA. Reaction R01322. No gene is listed for this step.
(13) (3S)-Citryl-CoA => Oxaloacetate + Acetyl-CoA. Reaction R00354. No gene is listed for this step.

3-Hydroxypropionate bi-cycle (module M00376, partly present)
(1) Acetyl-CoA => Malonyl-CoA. ATP + Acetyl-CoA + HCO3- <=> ADP + Orthophosphate + Malonyl-CoA (R00742, EC 6.4.1.2). Catalysed by acetyl-CoA carboxylase, biotin carboxylase subunit: accC (DSM104635_01683); acetyl-CoA carboxylase carboxyl transferase subunit alpha: accA (DSM104635_00779); acetyl-CoA carboxylase carboxyl transferase subunit beta: accD (DSM104635_03510); acetyl-CoA carboxylase biotin carboxyl carrier protein: accB (DSM104635_01684).
(2) Malonyl-CoA => 3-Oxopropanoate. Reaction R00740. No gene is listed for this step.
(3) 3-Oxopropanoate => 3-Hydroxypropanoate. Reaction R09289. No gene is listed for this step.
(4) 3-Hydroxypropanoate => 3-Hydroxypropionyl-CoA. Reaction R09286. No gene is listed for this step.
(5) 3-Hydroxypropionyl-CoA => Propenoyl-CoA. Reaction R03045. No gene is listed for this step.
(6) Propenoyl-CoA => Propanoyl-CoA. Reaction R00919. No gene is listed for this step.
(7) Propanoyl-CoA => (S)-Methylmalonyl-CoA. Reaction R01859. No gene is listed for this step.
(8) (S)-Methylmalonyl-CoA => (R)-Methylmalonyl-CoA. (R)-Methylmalonyl-CoA <=> (S)-Methylmalonyl-CoA (R02765, EC 5.1.99.1). Catalysed by methylmalonyl-CoA/ethylmalonyl-CoA epimerase: DSM104635_02066, DSM104635_03083.
(9) (R)-Methylmalonyl-CoA <=> Succinyl-CoA (R00833, EC 5.4.99.2). Catalysed by methylmalonyl-CoA mutase: mutA (DSM104635_02392), mutB (DSM104635_02395).
(10) Succinyl-CoA => Succinate. Reaction R00406. No gene is listed for this step.
(11) Succinate <=> Fumarate. Reaction R02164 (sdhA, sdhB, sdhC, DSM104635_00257), as in step 6 of module M00173.
(12) Fumarate <=> (S)-Malate. Reaction R01082 (fumC), as in step 5 of module M00173.
(13) (S)-Malate => L-Malyl-CoA. Reaction R00406. No gene is listed for this step.
(14) L-Malyl-CoA <=> Acetyl-CoA + Glyoxylate (R00473, EC 4.1.3.24). Catalysed by malyl-CoA/(S)-citramalyl-CoA lyase: mcl1 (DSM104635_00778).
(15) From the product of step 6: Propanoyl-CoA => L-erythro-3-Methylmalyl-CoA. Propanoyl-CoA + Glyoxylate <=> L-erythro-3-Methylmalyl-CoA (R00934, EC 4.1.3.24). Catalysed by malyl-CoA/(S)-citramalyl-CoA lyase: mcl1.
(16) L-erythro-3-Methylmalyl-CoA => 2-Methylfumaryl-CoA. L-erythro-3-Methylmalyl-CoA <=> 2-Methylfumaryl-CoA + H2O (R05076, EC 4.2.1.148). Catalysed by 2-methylfumaryl-CoA hydratase: DSM104635_00255.
(17) 2-Methylfumaryl-CoA => 3-Methylfumaryl-CoA. Reaction R09283. No gene is listed for this step.
(18) 3-Methylfumaryl-CoA => (3S)-Citramalyl-CoA. 3-Methylfumaryl-CoA + H2O <=> (3S)-Citramalyl-CoA (R09282, EC 4.2.1.153). Catalysed by 3-methylfumaryl-CoA hydratase: DSM104635_00476.
(19) (3S)-Citramalyl-CoA <=> Acetyl-CoA + Pyruvate (R00237, EC 4.1.3.25). Catalysed by malyl-CoA/(S)-citramalyl-CoA lyase: mcl1.

Further reactions
Acetoacetyl-CoA => Acetyl-CoA. 2 Acetyl-CoA <=> CoA + Acetoacetyl-CoA (R00238, EC 2.3.1.9). Catalysed by acetyl-CoA C-acetyltransferase: thlA (DSM104635_00419), DSM104635_00478, fadA_1 (DSM104635_00917), fadA_2 (DSM104635_01039), phbA (DSM104635_01185), DSM104635_01697.
10-Formyltetrahydrofolate => 5,10-Methenyltetrahydrofolate. 5,10-Methenyltetrahydrofolate + H2O <=> 10-Formyltetrahydrofolate + H+ (R01655, EC 3.5.4.9). Catalysed by methylenetetrahydrofolate dehydrogenase (NADP+) / methenyltetrahydrofolate cyclohydrolase: folD (DSM104635_03699).
5,10-Methenyltetrahydrofolate => 5,10-Methylenetetrahydrofolate. 5,10-Methylenetetrahydrofolate + NADP+ <=> 5,10-Methenyltetrahydrofolate + NADPH (R01220, EC 1.5.1.5). Catalysed by methylenetetrahydrofolate dehydrogenase (NADP+) / methenyltetrahydrofolate cyclohydrolase: folD.
5,10-Methylenetetrahydrofolate => 5-Methyltetrahydrofolate. 5-Methyltetrahydrofolate + NAD+ <=> 5,10-Methylenetetrahydrofolate + NADH + H+ (R07168, EC 1.5.1.54). Catalysed by methylenetetrahydrofolate reductase (NADH): metF (DSM104635_02929).
Acetate => Acetyl-CoA. ATP + Acetate + CoA <=> AMP + Diphosphate + Acetyl-CoA (R00235, EC 6.2.1.1). Catalysed by acetyl-CoA synthetase: acsA (DSM104635_00096).
